Pathway: Inositol phosphate metabolism - Leptotrichia hongkongensis
KEGG pathway lhg00562
Organism: Leptotrichia hongkongensis (Prokaryotes > Bacteria > Fusobacteriota > Leptotrichia)
The steps and any description are KEGG's general ones. This genome's genes are matched to them by orthology.
Only part of this genome's gene assignments is listed here.
Class: Metabolism > Carbohydrate metabolism

## Reactions
- Glycerone phosphate => D-Glyceraldehyde 3-phosphate. D-Glyceraldehyde 3-phosphate <=> Glycerone phosphate (R01015, EC 5.3.1.1). Catalysed by triosephosphate isomerase (TIM): JMUB5056_1872.
